MapMan bin: Protein homeostasis > proteolysis > serine-type peptidase activities > chloroplast Clp-type protease complex > plant-specific stabilizing component ClpT
Species: Setaria viridis
Database: MapMan bin assignment (PLAZA 5.0)
Identifier: 19.4.2.9.3
Parent bin: Protein homeostasis > proteolysis > serine-type peptidase activities > chloroplast Clp-type protease complex

Genes assigned to this bin (1):
- LOC117839326 (ATP-dependent Clp protease ATP-binding subunit CLPT1, chloroplastic)
